Viral life cycle - HIV-1 - Betaproteobacteria bacterium GR16-43
KEGG pathway beba03250
Organism: Betaproteobacteria bacterium GR16-43 (Prokaryotes > Bacteria > Betaproteobacteria > unclassified Betaproteobacteria)
Genes are placed on KEGG's reference pathway by orthology. The organism may not use every step.
Class: Genetic Information Processing > Information processing in viruses

[Genes]
- BWI17_19035: peptidylprolyl isomerase [K03767; EC 5.2.1.8]
